L-tyrosine biosynthesis in Mobiluncus curtisii ATCC 43063

Class: Amino-acid biosynthesis. Proteins placed by automatic annotation (unreviewed entries).

Sub-pathway: (4-hydroxyphenyl)pyruvate from prephenate (NAD(+) route)
Step 1 of 1: prephenate dehydrogenase (EC 1.3.1.12). Genes: HMPREF0573_11624 (D6ZH35)
  prephenate + NAD(+) = 3-(4-hydroxyphenyl)pyruvate + CO2 + NADH [RHEA:13869]
